L-proline degradation into L-glutamate in Pseudoalteromonas piratica

Class: Amino-acid degradation. Proteins placed by automatic annotation (unreviewed entries).

Sub-pathway: L-glutamate from L-proline
Step 2 of 2: L-glutamate gamma-semialdehyde dehydrogenase (EC 1.2.1.88); proline dehydrogenase (EC 1.5.5.2). Genes: putA (OM33_05725, A0A0A7EF61)
  L-glutamate 5-semialdehyde + NAD(+) + H2O = L-glutamate + NADH + 2 H(+) [RHEA:30235]
  L-proline + a quinone = (S)-1-pyrroline-5-carboxylate + a quinol + H(+) [RHEA:23784]
